Pyruvate metabolism in Streptomyces parvulus
Subsystem of KBase model GCF_001660045.1, a genome-scale metabolic model of Streptomyces parvulus. It holds 13 reactions and 13 genes.
The model file names no subsystems; reactions are grouped by the subsystem or pathway that their identifiers have in BiGG, VMH, KEGG or MetaCyc, so a group may be only a fragment of its pathway.

reaction | equation | compartment | EC | gene rule | PMID
phosphate:oxaloacetate carboxy-lyase (adding phosphate;phosphoenolpyruvate-forming) | Phosphate + Oxaloacetate + H+ ⇌ H2O + CO2 + Phosphoenolpyruvate | cytosol | 4.1.1.31 | ppc [Spa2297_RS13575] | -
ATP:pyruvate,phosphate phosphotransferase | ATP + Phosphate + Pyruvate ⇌ PPi + AMP + Phosphoenolpyruvate + 2 H+ | cytosol | 2.7.9.1 | ppdK [Spa2297_RS10525] and ppdK [Spa2297_RS03910] | -
(S)-lactaldehyde:NAD+ oxidoreductase | H2O + NAD + L-Lactaldehyde ⇌ NADH + 2 H+ + L-Lactate | cytosol | 1.2.1.-, 1.2.1.21, 1.2.1.22 | Spa2297_RS29645 | -
(S)-Lactate:ferricytochrome-c 2-oxidoreductase | 2 Cytochrome c3+ + L-Lactate ⇌ Pyruvate + 2 H+ + 2 Cytochrome c2+ | cytosol | 1.1.2.3 | Spa2297_RS02910 and Spa2297_RS26645 | -
(R)-Lactate:ferricytochrome-c 2-oxidoreductase | 2 Cytochrome c3+ + D-Lactate ⇌ Pyruvate + 2 H+ + 2 Cytochrome c2+ | cytosol | 1.1.2.4 | Spa2297_RS08700 | -
ATP:pyruvate,water phosphotransferase | H2O + ATP + Pyruvate → Phosphate + AMP + Phosphoenolpyruvate + 3 H+ | cytosol | 2.7.9.2 | Spa2297_RS33815 | -
(R)-Lactate:NAD+ oxidoreductase | NAD + D-Lactate ⇌ NADH + Pyruvate + H+ | cytosol | 1.1.1.28 | Spa2297_RS08700 | -
Acetyl phosphate phosphohydrolase | H2O + Acetylphosphate → Phosphate + Acetate + H+ | cytosol | 3.6.1.7 | Spa2297_RS23665 | -
(R)-S-Lactoylglutathione hydrolase | H2O + (R)-S-Lactoylglutathione → GSH + H+ + D-Lactate | cytosol | 3.1.2.6 | Spa2297_RS05710 | -
(R)-S-Lactoylglutathione methylglyoxal-lyase (isomerizing) | (R)-S-Lactoylglutathione ⇌ GSH + 2-Oxopropanal | cytosol | 4.4.1.5 | Spa2297_RS14095 | -
acetyl-CoA:glyoxylate C-acetyltransferase (thioester-hydrolysing, carboxymethyl-forming) | H2O + Acetyl-CoA + Glyoxalate → CoA + H+ + L-Malate | cytosol | 2.3.3.9, 4.1.3.2 | aceB [Spa2297_RS26415] | -
(S)-malate:NAD+ oxidoreductase (decarboxylating) | NAD + L-Malate → NADH + CO2 + Pyruvate | cytosol | 1.1.1.38, 1.1.1.39 | Spa2297_RS22270 | -
(S)-Malate:NADP+ oxidoreductase(oxaloacetate-decarboxylating) | NADP + L-Malate → NADPH + CO2 + Pyruvate | cytosol | 1.1.1.40 | Spa2297_RS12750 | -